Biotin biosynthesis in Pukyongia salina

Class: Cofactor biosynthesis. Proteins placed by automatic annotation (unreviewed entries).

Sub-pathway: 7,8-diaminononanoate from 8-amino-7-oxononanoate (SAM route)
Step 1 of 1: adenosylmethionine--8-amino-7-oxononanoate transaminase (EC 2.6.1.62). Genes: bioA (C5O00_06450, A0A2S0HW26)
  (8S)-8-amino-7-oxononanoate + S-adenosyl-L-methionine = S-adenosyl-4-methylsulfanyl-2-oxobutanoate + (7R,8S)-7,8-diammoniononanoate [RHEA:16861]

Sub-pathway: biotin from 7,8-diaminononanoate
Step 1 of 2: dethiobiotin synthase (EC 6.3.3.3). Genes: bioD (C5O00_06445, A0A2S0HVZ1)
  (7R,8S)-7,8-diammoniononanoate + CO2 + ATP = (4R,5S)-dethiobiotin + ADP + phosphate + 3 H(+) [RHEA:15805]
Step 2 of 2: biotin synthase (EC 2.8.1.6). Genes: bioB (C5O00_06460, A0A2S0HVZ6)
  (4R,5S)-dethiobiotin + (sulfur carrier)-SH + 2 reduced [2Fe-2S]-[ferredoxin] + 2 S-adenosyl-L-methionine = (sulfur carrier)-H + biotin + 2 5'-deoxyadenosine + 2 L-methionine + 2 oxidized [2Fe-2S]-[ferredoxin] [RHEA:22060]
